EMBL GEMs Ruegeria marina CGMCC 1 9108: Arginine and proline metabolism
Organism: Ruegeria marina CGMCC 1 9108
38 reactions and 40 genes.
The model file names no subsystems; reactions are grouped by the subsystem or pathway that their identifiers have in BiGG, VMH, KEGG or MetaCyc, so a group may be only a fragment of its pathway.

reaction | equation | compartment | EC | gene rule | PMID
Acetylornithine deacetylase | N2-Acetyl-L-ornithine + H2O → Acetate + Ornithine | cytosol | 3.5.1.16 | WP_093033446.1 | -
Ornithine carbamoyltransferase | Carbamoyl phosphate + Ornithine ⇌ L-Citrulline + H+ + Phosphate | cytosol | 2.1.3.3 | WP_093029866.1 | -
Argininosuccinate synthase | L-Aspartate + ATP + L-Citrulline → AMP + N(omega)-(L-Arginino)succinate + H+ + Diphosphate | cytosol | 6.3.4.5 | WP_093032474.1 | -
Argininosuccinate lyase | N(omega)-(L-Arginino)succinate ⇌ L-Arginine + Fumarate | cytosol | 4.3.2.1 | WP_093028458.1 | -
Arginine decarboxylase | L-Arginine + H+ → Agmatine + CO2 | cytosol | 4.1.1.19 | WP_093027726.1 or WP_093038126.1 | -
Agmatinase | Agmatine + H2O → Putrescine + Urea | cytosol | 3.5.3.11 | WP_093027129.1 or WP_093027730.1 or WP_093028580.1 or WP_093029688.1 | -
Putrescine Transaminase | 2-Oxoglutarate + Putrescine → 4-Aminobutanal + L-Glutamate | cytosol | 2.6.1.82 | - | -
Aminobutyraldehyde dehydrogenase | 4-Aminobutanal + H2O + NAD+ → 4-Aminobutanoate + 2 H+ + NADH | cytosol | 1.2.1.3 | WP_093028407.1 or WP_093031766.1 | -
4-aminobutyrate transaminase | 4-Aminobutanoate + 2-Oxoglutarate → L-Glutamate + Succinic semialdehyde | cytosol | 2.6.1.19 | WP_093027822.1 or WP_093029864.1 or WP_093032246.1 | -
N-acetylglutamate synthase | Acetyl-CoA + L-Glutamate → N-Acetyl-L-glutamate + CoA + H+ | cytosol | 2.3.1.1 | WP_093032583.1 | -
Acetylglutamate kinase | N-Acetyl-L-glutamate + ATP → N-Acetyl-L-glutamyl 5-phosphate + ADP | cytosol | 2.7.2.8 | WP_093028942.1 | -
N-acetyl-g-glutamyl-phosphate reductase | N-Acetyl-L-glutamate 5-semialdehyde + NADP+ + Phosphate ⇌ N-Acetyl-L-glutamyl 5-phosphate + H+ + NADPH | cytosol | 1.2.1.38 | WP_093029868.1 | -
Acetylornithine transaminase | N2-Acetyl-L-ornithine + 2-Oxoglutarate ⇌ N-Acetyl-L-glutamate 5-semialdehyde + L-Glutamate | cytosol | 2.6.1.11 | WP_093029864.1 | -
N-acetylornithine deacetylase | N-Acetyl-L-glutamate 5-semialdehyde + H2O → Acetate + L-Glutamate 5-semialdehyde | cytosol | - | WP_093033446.1 | -
L-glutamate 5-semialdehyde dehydratase (spontaneous) | L-Glutamate 5-semialdehyde → 1-Pyrroline-5-carboxylate + H+ + H2O | cytosol | - | none (spontaneous) | -
1-pyrroline-5-carboxylate dehydrogenase | 1-Pyrroline-5-carboxylate + 2 H2O + NAD+ → L-Glutamate + H+ + NADH | cytosol | 1.5.1.12 | WP_093031190.1 | -
Glutamate 5-kinase | ATP + L-Glutamate → ADP + L-Glutamate 5-phosphate | cytosol | 2.7.2.11 | WP_093026827.1 | -
Glutamate-5-semialdehyde dehydrogenase | L-Glutamate 5-phosphate + H+ + NADPH → L-Glutamate 5-semialdehyde + NADP+ + Phosphate | cytosol | 1.2.1.41 | WP_093026826.1 | -
Pyrroline-5-carboxylate reductase | 1-Pyrroline-5-carboxylate + 2 H+ + NADPH → NADP+ + L-Proline | cytosol | 1.5.1.2 | WP_093030470.1 | -
Proline dehydrogenase | FAD + L-Proline → 1-Pyrroline-5-carboxylate + FADH2 + H+ | cytosol | 1.5.99.8 | WP_093031190.1 | -
Gamma-hydroxybutyrate dehydrogenase (NADH) | H+ + NADH + Succinic semialdehyde ⇌ Gamma-hydroxybutyrate + NAD+ | cytosol | 1.1.1.61 | WP_093030782.1 | -
Succinate-semialdehyde dehydrogenase (NAD) | H2O + NAD+ + Succinic semialdehyde → 2 H+ + NADH + Succinate | cytosol | 1.2.1.24 | WP_093036919.1 or WP_093037509.1 | -
Succinate-semialdehyde dehydrogenase (NADP) | H2O + NADP+ + Succinic semialdehyde → 2 H+ + NADPH + Succinate | cytosol | 1.2.1.79 | WP_093028433.1 or WP_093036919.1 or WP_093036934.1 or WP_093037509.1 | -
L Arginine pyruvate transaminase | L-Arginine + Pyruvate ⇌ L-Alanine + 2-Oxoarginine | cytosol | 2.6.1.84 | WP_093031416.1 | -
Oxoarginine decarboxylase | H+ + 2-Oxoarginine → CO2 + 4-Guanidinobutanal | cytosol | 4.1.1.75 | WP_093031419.1 | -
4 Guanidinobutanoate | H2O + NAD+ + 4-Guanidinobutanal → 2 H+ + NADH + 4 Guanidinobutanoate | cytosol | 1.2.1.54 | WP_093036518.1 | -
4-Guanidinobutanoate amidinohydrolase | H2O + 4 Guanidinobutanoate → 4-Aminobutanoate + Urea | cytosol | 3.5.3.7 | WP_093027127.1 | -
Arginine succinyltransferase | L-Arginine + Succinyl-CoA → CoA + H+ + N2-Succinyl-L-arginine | cytosol | 2.3.1.109 | - | -
Succinylarginine dihydrolase | 2 H+ + 2 H2O + N2-Succinyl-L-arginine → CO2 + 2 Ammonium + N2-Succinyl-L-ornithine | cytosol | 3.5.3.23 | WP_093029864.1 | -
Succinylornithine transaminase | 2-Oxoglutarate + N2-Succinyl-L-ornithine → L-Glutamate + N2-Succinyl-L-glutamate 5-semialdehyde | cytosol | 2.6.1.81 | WP_093029864.1 | -
Succinylglutamic semialdehyde dehydrogenase | H2O + NAD+ + N2-Succinyl-L-glutamate 5-semialdehyde → 2 H+ + NADH + N2-Succinyl-L-glutamate | cytosol | 1.2.1.71 | - | -
Succinylglutamate desuccinylase | H2O + N2-Succinyl-L-glutamate → L-Glutamate + Succinate | cytosol | 3.5.1.96 | - | -
Ornithine cyclodeaminase | Ornithine → Ammonium + L-Proline | cytosol | 4.3.1.12 | WP_093026851.1 or WP_093029892.1 or WP_093034283.1 | -
Ornithine Decarboxylase | H+ + Ornithine → CO2 + Putrescine | cytosol | 4.1.1.17 | WP_093028222.1 | -
Ornithine transaminase | 2-Oxoglutarate + Ornithine → L-Glutamate + L-Glutamate 5-semialdehyde | cytosol | 2.6.1.13 | WP_093029864.1 | -
Aminopeptidase (pro-gly) | H2O + L-Prolinylglycine → Glycine + L-Proline | cytosol | - | WP_093027105.1 or WP_093028801.1 or WP_093035077.1 | -
Arginine decarboxylase | L-Arginine + H+ → Agmatine + CO2 | periplasm | 4.1.1.19 | WP_093027726.1 | -
Carbamoyl-phosphate synthase (glutamine-hydrolysing) | 2 ATP + L-Glutamine + H2O + Bicarbonate → 2 ADP + Carbamoyl phosphate + L-Glutamate + 2 H+ + Phosphate | cytosol | 6.3.5.5 | WP_093029818.1 or WP_093033857.1 or (WP_093029818.1 and WP_093033857.1) | -

Genes: WP_093027822.1, WP_093029864.1, WP_093032246.1, WP_093028407.1, WP_093031766.1, WP_093028942.1, WP_093032583.1, WP_093033446.1, WP_093027129.1, WP_093027730.1, WP_093028580.1, WP_093029688.1, WP_093029868.1, WP_093027105.1, WP_093028801.1, WP_093035077.1, WP_093027726.1, WP_093038126.1, WP_093028458.1, WP_093032474.1, WP_093031416.1, WP_093029818.1, WP_093033857.1, WP_093026826.1, WP_093036518.1, WP_093030782.1, WP_093026827.1, WP_093027127.1, WP_093031419.1, WP_093029866.1, WP_093026851.1, WP_093029892.1, WP_093034283.1, WP_093028222.1, WP_093031190.1, WP_093030470.1, WP_093036919.1, WP_093037509.1, WP_093028433.1, WP_093036934.1